Fe-Mo cofactor biosynthesis in Rippkaea orientalis PCC 8801

Class: Cofactor biosynthesis. Proteins placed by automatic annotation (unreviewed entries).

Other members. Genes: PCC8801_1780 (B7JWX7), nifB (O09254)
